Galactose metabolism in Coprococcus comes ERR1022290
Subsystem of AGORA2 Coprococcus comes ERR1022290, a genome-scale metabolic model of Coprococcus comes ERR1022290, version 2.01. It holds 5 reactions and 10 genes.

reaction | equation | compartment | EC | gene rule | PMID
b-galactosidase | H2O + Lactose -> D-Galactose + D-glucose | cytosol | 3.2.1.23 | ERR1022290.contigs.RAST.CDS.1040 or ERR1022290.contigs.RAST.CDS.431 or ERR1022290.contigs.RAST.CDS.3137 or ERR1022290.contigs.RAST.CDS.3075 or ERR1022290.contigs.RAST.CDS.3053 | -
Galactokinase | ATP + D-Galactose -> ADP + D-galactopyranose 1-phosphate + H+ | cytosol | 2.7.1.6 | ERR1022290.contigs.RAST.CDS.902 | -
Galactose-1-Phosphate Uridylyltransferase | D-galactopyranose 1-phosphate + H+ + UTP <-> Diphosphate + UDP-D-galactose(2-) | cytosol | 2.7.7.10, 2.7.7.64 | ERR1022290.contigs.RAST.CDS.901 | -
UDPglucose 4-Epimerase | UDPglucose <-> UDP-D-galactose(2-) | cytosol | 5.1.3.2 | ERR1022290.contigs.RAST.CDS.2490 or ERR1022290.contigs.RAST.CDS.2851 or ERR1022290.contigs.RAST.CDS.1212 | -
UDPglucose-Hexose-1-Phosphate Uridylyltransferase | D-galactopyranose 1-phosphate + UDPglucose <-> D-Glucose 1-phosphate + UDP-D-galactose(2-) | cytosol | 2.7.7.12 | - | -

Genes: ERR1022290.contigs.RAST.CDS.902, ERR1022290.contigs.RAST.CDS.901, ERR1022290.contigs.RAST.CDS.1040, ERR1022290.contigs.RAST.CDS.431, ERR1022290.contigs.RAST.CDS.3137, ERR1022290.contigs.RAST.CDS.3075, ERR1022290.contigs.RAST.CDS.3053, ERR1022290.contigs.RAST.CDS.2490, ERR1022290.contigs.RAST.CDS.2851, ERR1022290.contigs.RAST.CDS.1212